5-phospho-alpha-D-ribose 1-diphosphate biosynthesis in Mesobaculum littorinae

Class: Metabolic intermediate biosynthesis. Proteins placed by automatic annotation (unreviewed entries).

Sub-pathway: 5-phospho-alpha-D-ribose 1-diphosphate from D-ribose 5-phosphate (route I)
Step 1 of 1: ribose-phosphate diphosphokinase (EC 2.7.6.1). Genes: prs (EKE94_00025, A0A438AJZ5)
  D-ribose 5-phosphate + ATP = 5-phospho-alpha-D-ribose 1-diphosphate + AMP + H(+) [RHEA:15609]

Not placed at a step:
Member: phosphopentomutase (EC 5.4.2.7). Genes: deoB (EKE94_05750, A0A438AIE8)
  alpha-D-ribose 1-phosphate = D-ribose 5-phosphate [RHEA:18793]
  2-deoxy-alpha-D-ribose 1-phosphate = 2-deoxy-D-ribose 5-phosphate [RHEA:27658]
